One subsystem of EMBL GEMs Lactobacillus nagelii DSM 13675, a genome-scale metabolic model of Lactobacillus nagelii DSM 13675: 9 reactions and 6 genes.
The model file names no subsystems; reactions are grouped by the subsystem or pathway that their identifiers have in BiGG, VMH, KEGG or MetaCyc, so a group may be only a fragment of its pathway.

1. Deoxycytidine kinase, EC 2.7.1.145, 2.7.1.213, 2.7.1.74
   ATP + Deoxycytidine -> ADP + DCMP + H+  (cytosol)
   Genes: G6O73_RS09860

2. NAD kinase  GTP, EC 2.7.1.23
   GTP + NAD+ -> GDP + H+ + NADP+  (cytosol)
   Genes: G6O73_RS07310

3. NAD kinase  dATP, EC 2.7.1.23
   DATP + NAD+ -> DADP + H+ + NADP+  (cytosol)
   Genes: G6O73_RS07310

4. NAD kinase  dGTP, EC 2.7.1.23
   DGTP + NAD+ -> DGDP + H+ + NADP+  (cytosol)
   Genes: G6O73_RS07310

5. NAD kinase  dCTP, EC 2.7.1.23
   DCTP + NAD+ -> DCDP + H+ + NADP+  (cytosol)
   Genes: G6O73_RS07310

6. NAD kinase  dTTP, EC 2.7.1.23
   DTTP + NAD+ -> DTDP + H+ + NADP+  (cytosol)
   Genes: G6O73_RS07310

7. Phosphoribosylformylglycinamidine synthase, EC 6.3.5.3
   ATP + N2-Formyl-N1-(5-phospho-D-ribosyl)glycinamide + L-Glutamine + H2O -> ADP + 2-(Formamido)-N1-(5-phospho-D-ribosyl)acetamidine + L-Glutamate + 2 H+ + Phosphate  (cytosol)
   Genes: purS and purQ and purL

8. Phosphoribosylaminoimidazole synthetase, EC 6.3.3.1
   ATP + 2-(Formamido)-N1-(5-phospho-D-ribosyl)acetamidine -> ADP + 5-amino-1-(5-phospho-D-ribosyl)imidazole + H+ + Phosphate  (cytosol)
   Genes: purM

9. Uricase, EC 1.7.3.3
   2 H2O + O2 + Urate -> Allantoin + CO2 + Hydrogen peroxide  (cytosol)

Genes: G6O73_RS09860, G6O73_RS07310, purM, purS, purQ, purL

Subsystem: Nucleotides and nucleic acids